# RNA biosynthesis > RNA polymerase II-dependent transcription > transcription initiation

Organism: Cenchrus purpureus
Source: MapMan bin assignment (PLAZA 5.0)

RNA biosynthesis > RNA polymerase II-dependent transcription > transcription initiation > TFIIa basal transcription factor heterodimer (5):
GWHGAORA004709, GWHGAORA004801, GWHGAORA016045, GWHGAORA039713, GWHGAORA059028

RNA biosynthesis > RNA polymerase II-dependent transcription > transcription initiation > basal transcription factor (TFIIb) (2):
GWHGAORA064997 GWHGAORA048379

RNA biosynthesis > RNA polymerase II-dependent transcription > transcription initiation > TFIIe basal transcription factor heterodimer (10):
GWHGAORA052557, GWHGAORA052552, GWHGAORA054730, GWHGAORA053157, GWHGAORA016911, GWHGAORA017875, GWHGAORA054741, GWHGAORA053168, GWHGAORA017902, GWHGAORA052537

RNA biosynthesis > RNA polymerase II-dependent transcription > transcription initiation > TFIIf basal transcription factor heterodimer (9):
GWHGAORA003522, GWHGAORA017750, GWHGAORA026955, GWHGAORA031431, GWHGAORA031436, GWHGAORA038491, GWHGAORA038503, GWHGAORA044977, GWHGAORA055317

RNA biosynthesis > RNA polymerase II-dependent transcription > transcription initiation > TFIIh basal transcription factor complex (31):
- GWHGAORA004777
- GWHGAORA002859
- GWHGAORA015144
- GWHGAORA022327
- GWHGAORA058166
- GWHGAORA004577
- GWHGAORA019555
- GWHGAORA013128
- GWHGAORA044416
- GWHGAORA062274
- GWHGAORA032008
- GWHGAORA004686
- GWHGAORA039431
- GWHGAORA019986
- GWHGAORA039692
- GWHGAORA050582
- GWHGAORA004687
- GWHGAORA058133
- GWHGAORA013113
- GWHGAORA037826
- GWHGAORA017186
- GWHGAORA037690
- GWHGAORA063642
- GWHGAORA051021
- GWHGAORA020665
- GWHGAORA053429
- GWHGAORA039693
- GWHGAORA015119
- GWHGAORA020720
- GWHGAORA044436
- GWHGAORA002724

RNA biosynthesis > RNA polymerase II-dependent transcription > transcription initiation > TATA box-binding protein (TBP) regulation (6):
GWHGAORA002349, GWHGAORA003409, GWHGAORA038400, GWHGAORA001702, GWHGAORA039060, GWHGAORA004093

RNA biosynthesis > RNA polymerase II-dependent transcription > transcription initiation > SNAP snRNA transcription factor complex (8):
- GWHGAORA009930
- GWHGAORA009946
- GWHGAORA014424
- GWHGAORA030491
- GWHGAORA045926
- GWHGAORA052246
- GWHGAORA064213
- GWHGAORA064718

Identifier: 15.3.3
Parent bin: RNA biosynthesis > RNA polymerase II-dependent transcription
Child terms with annotated genes: RNA biosynthesis > RNA polymerase II-dependent transcription > transcription initiation > TFIIa basal transcription factor heterodimer (5); RNA biosynthesis > RNA polymerase II-dependent transcription > transcription initiation > basal transcription factor (TFIIb) (2); RNA biosynthesis > RNA polymerase II-dependent transcription > transcription initiation > TFIIe basal transcription factor heterodimer (10); RNA biosynthesis > RNA polymerase II-dependent transcription > transcription initiation > TFIIf basal transcription factor heterodimer (9); RNA biosynthesis > RNA polymerase II-dependent transcription > transcription initiation > TFIIh basal transcription factor complex (31); RNA biosynthesis > RNA polymerase II-dependent transcription > transcription initiation > TATA box-binding protein (TBP) regulation (6); RNA biosynthesis > RNA polymerase II-dependent transcription > transcription initiation > SNAP snRNA transcription factor complex (8)
